Organism: Zoysia japonica ssp. nagirizaki
Source: MapMan bin assignment (PLAZA 5.0)

MUS81-independent (3):
Zjn_sc00001.1.g04160.1.sm.mkhc, Zjn_sc00004.1.g02570.1.sm.mkhc, Zjn_sc00148.1.g00780.1.am.mk

MapMan bin: Cell cycle organisation > mitosis and meiosis > meiotic recombination > meiotic crossover > class II interference-insensitive crossover pathway
Identifier: 13.3.5.5.2
Parent bin: Cell cycle organisation > mitosis and meiosis > meiotic recombination > meiotic crossover
Child terms with annotated genes: Cell cycle organisation > mitosis and meiosis > meiotic recombination > meiotic crossover > class II interference-insensitive crossover pathway > MUS81-independent pathway (3)
